N-acetylmuramate degradation in Hymenobacter psychrophilus

Class: Amino-sugar metabolism. Proteins placed by automatic annotation (unreviewed entries).

Member: N-acetylmuramic acid 6-phosphate etherase (EC 4.2.1.126). Genes: murQ (SAMN04488069_11378, A0A1H3MN60)
  N-acetyl-D-muramate 6-phosphate + H2O = N-acetyl-D-glucosamine 6-phosphate + (R)-lactate [RHEA:26410]
